A KEGG organism pathway
Organism: Candidatus Solibacter usitatus (Prokaryotes > Bacteria > Acidobacteriota > Solibacter)
Genes are placed on KEGG's reference pathway by orthology. The organism may not use every step.

[Reactions]
  Benzoyl phosphate => Benzoate. Benzoyl phosphate + H2O <=> Benzoate + Orthophosphate (R01421, EC 3.6.1.7). Catalysed by acylphosphatase: Acid_7268.
  (S)-Mandelate <=> (R)-Mandelate (R03791, EC 5.1.2.2). Catalysed by mandelate racemase: Acid_3238.
  Phenol => 4-Hydroxybenzoate. 4-Hydroxybenzoate <=> Phenol + CO2 (R01238, EC 4.1.1.61). Catalysed by flavin prenyltransferase: Acid_7053.
  Benzonitrile => Benzoate. Benzonitrile + 2 H2O <=> Benzoate + Ammonia (R05591, EC 3.5.5.1). Catalysed by nitrilase: Acid_5967.
  Benzamide => Benzoate. Benzamide + H2O <=> Benzoate + Ammonia (R05590, EC 3.5.1.4). Catalysed by amidase: Acid_3497, Acid_4346, Acid_5263.

[Other genes on the map]
  Acid_0255: Enoyl-CoA hydratase/isomerase [K18383; EC 4.1.2.61]

This pathway is Aminobenzoate degradation - Candidatus Solibacter usitatus.
KEGG pathway sus00627
Class: Metabolism > Xenobiotics biodegradation and metabolism
